One subsystem of EMBL GEMs Sporomusa acidovorans Mol, a genome-scale metabolic model of Sporomusa acidovorans Mol: 121 reactions and 15 genes.
The model file names no subsystems; reactions are grouped by the subsystem or pathway that their identifiers have in BiGG, VMH, KEGG or MetaCyc, so a group may be only a fragment of its pathway.

1. Acyl-(acyl carrier protein):phosphate acyltransferase (C12:0)
   Dodecanoyl-ACP (n-C12:0ACP) + H+ + Phosphate → Acyl carrier protein + Dodecanoly-phosphate (n-C12:0)  (cytosol)
   Genes: WP_093791864.1

2. Acyl-phosphate:glycerol-3-phosphate acyltransferase (C12:0)
   Dodecanoly-phosphate (n-C12:0) + Glycerol 3-phosphate → 1-dodecanoyl-sn-glycerol 3-phosphate + H+ + Phosphate  (cytosol)
   Genes: WP_093791341.1

3. 1-tetradecanoyl-sn-glycerol 3-phosphate O-acyltransferase (n-C12:0), EC 2.3.1.51
   1-dodecanoyl-sn-glycerol 3-phosphate + Dodecanoyl-ACP (n-C12:0ACP) → Acyl carrier protein + 1,2-didodecanoyl-sn-glycerol 3-phosphate  (cytosol)

4. CDP-diacylglycerol synthetase (n-C12:0), EC 2.7.7.41
   CTP + H+ + 1,2-didodecanoyl-sn-glycerol 3-phosphate → CDP-1,2-didodecanoylglycerol + Diphosphate  (cytosol)
   Genes: WP_093791670.1 or WP_093792031.1

5. Phosphatidylglycerol synthase (n-C12:0), EC 2.7.8.5
   CDP-1,2-didodecanoylglycerol + Glycerol 3-phosphate → CMP + H+ + Phosphatidylglycerophosphate (didodecanoyl, n-C12:0)  (cytosol)

6. Phosphatidylserine syntase (n-C12:0), EC 2.7.8.8
   CDP-1,2-didodecanoylglycerol + L-Serine → CMP + H+ + Phosphatidylserine (didodecanoyl, n-C12:0)  (cytosol)
   Genes: WP_093791528.1

7. Phosphatidylserine decarboxylase (n-C12:0), EC 4.1.1.65
   H+ + Phosphatidylserine (didodecanoyl, n-C12:0) → CO2 + Phosphatidylethanolamine (didodecanoyl, n-C12:0)  (cytosol)
   Genes: WP_093796700.1

8. Phosphatidate phosphatase (n-C12:0)
   H2O + 1,2-didodecanoyl-sn-glycerol 3-phosphate → 1,2-Diacyl-sn-glycerol (didodecanoyl, n-C12:0) + Phosphate  (cytosol)

9. Diacylglycerol kinase (n-C12:0)
   1,2-Diacyl-sn-glycerol (didodecanoyl, n-C12:0) + ATP → ADP + H+ + 1,2-didodecanoyl-sn-glycerol 3-phosphate  (cytosol)
   Genes: WP_093795787.1

10. Acylphosphatase (C12:0)
   Dodecanoly-phosphate (n-C12:0) + H2O → Dodecanoate (n-C12:0) + 2 H+ + Phosphate  (cytosol)

11. 2-acyl-glycerophospho-ethanolamine acyltransferase (n-C12:0)
   2-Acyl-sn-glycero-3-phosphoethanolamine (n-C12:0) + ATP + Dodecanoate (n-C12:0) → AMP + Phosphatidylethanolamine (didodecanoyl, n-C12:0) + Diphosphate  (cytosol)
   Genes: WP_093794154.1 or WP_093796384.1

12. 2-acyl-glycerophospho-glycerol acyltransferase (n-C12:0)
   2-Acyl-sn-glycero-3-phosphoglycerol (n-C12:0) + ATP + Dodecanoate (n-C12:0) → AMP + Phosphatidylglycerol (didodecanoyl, n-C12:0) + Diphosphate  (cytosol)
   Genes: WP_093794154.1 or WP_093796384.1

13. Acyl-(acyl carrier protein):phosphate acyltransferase (C14:0)
   H+ + Myristoyl-ACP (n-C14:0ACP) + Phosphate → Acyl carrier protein + Tetradecanoyl-phosphate (n-C14:0)  (cytosol)
   Genes: WP_093791864.1

14. Acyl-phosphate:glycerol-3-phosphate acyltransferase (C14:0)
   Glycerol 3-phosphate + Tetradecanoyl-phosphate (n-C14:0) → 1-tetradecanoyl-sn-glycerol 3-phosphate + H+ + Phosphate  (cytosol)
   Genes: WP_093791341.1

15. 1-tetradecanoyl-sn-glycerol 3-phosphate O-acyltransferase (n-C14:0), EC 2.3.1.51
   1-tetradecanoyl-sn-glycerol 3-phosphate + Myristoyl-ACP (n-C14:0ACP) → Acyl carrier protein + 1,2-ditetradecanoyl-sn-glycerol 3-phosphate  (cytosol)

16. CDP-diacylglycerol synthetase (n-C14:0), EC 2.7.7.41
   CTP + H+ + 1,2-ditetradecanoyl-sn-glycerol 3-phosphate → CDP-1,2-ditetradecanoylglycerol + Diphosphate  (cytosol)
   Genes: WP_093791670.1 or WP_093792031.1

17. Phosphatidylglycerol synthase (n-C14:0)
   CDP-1,2-ditetradecanoylglycerol + Glycerol 3-phosphate → CMP + H+ + Phosphatidylglycerophosphate (ditetradecanoyl, n-C14:0)  (cytosol)

18. Phosphatidylserine syntase (n-C14:0)
   CDP-1,2-ditetradecanoylglycerol + L-Serine → CMP + H+ + Phosphatidylserine (ditetradecanoyl, n-C14:0)  (cytosol)
   Genes: WP_093791528.1

19. Phosphatidylserine decarboxylase (n-C14:0)
   H+ + Phosphatidylserine (ditetradecanoyl, n-C14:0) → CO2 + Phosphatidylethanolamine (ditetradecanoyl, n-C14:0)  (cytosol)
   Genes: WP_093796700.1

20. Acyl-(acyl carrier protein):phosphate acyltransferase (C14:1)
   H+ + Phosphate + Cis-tetradec-7-enoyl-[acyl-carrier protein] (n-C14:1) → Acyl carrier protein + Tetradecanoyl-phosphate (n-C14:1)  (cytosol)
   Genes: WP_093791864.1

21. Acyl-phosphate:glycerol-3-phosphate acyltransferase (C14:1)
   Glycerol 3-phosphate + Tetradecanoyl-phosphate (n-C14:1) → 1-tetradec-7-enoyl-sn-glycerol 3-phosphate + H+ + Phosphate  (cytosol)
   Genes: WP_093791341.1

22. 1-tetradec-7-enoyl-sn-glycerol 3-phosphate O-acyltransferase (n-C14:1), EC 2.3.1.51
   1-tetradec-7-enoyl-sn-glycerol 3-phosphate + Cis-tetradec-7-enoyl-[acyl-carrier protein] (n-C14:1) → Acyl carrier protein + 1,2-ditetradec-7-enoyl-sn-glycerol 3-phosphate  (cytosol)

23. CDP-diacylglycerol synthetase (n-C14:1), EC 2.7.7.41
   CTP + H+ + 1,2-ditetradec-7-enoyl-sn-glycerol 3-phosphate → CDP-1,2-ditetradec-7-enoylglycerol + Diphosphate  (cytosol)
   Genes: WP_093792031.1

24. Phosphatidylglycerol synthase (n-C14:1)
   CDP-1,2-ditetradec-7-enoylglycerol + Glycerol 3-phosphate → CMP + H+ + Phosphatidylglycerophosphate (ditetradec-7-enoyl, n-C14:1)  (cytosol)

25. Phosphatidylserine syntase (n-C14:1)
   CDP-1,2-ditetradec-7-enoylglycerol + L-Serine → CMP + H+ + Phosphatidylserine (ditetradec-7-enoyl, n-C14:1)  (cytosol)
   Genes: WP_093791528.1

26. Phosphatidylserine decarboxylase (n-C14:1)
   H+ + Phosphatidylserine (ditetradec-7-enoyl, n-C14:1) → CO2 + Phosphatidylethanolamine (ditetradec-7-enoyl, n-C14:1)  (cytosol)
   Genes: WP_093796700.1

27. Acyl-(acyl carrier protein):phosphate acyltransferase (C16:0)
   H+ + Palmitoyl-ACP (n-C16:0ACP) + Phosphate → Acyl carrier protein + Hexadecanoyl-phosphate (n-C16:0)  (cytosol)
   Genes: WP_093791864.1

28. Acyl-phosphate:glycerol-3-phosphate acyltransferase (C16:0)
   Glycerol 3-phosphate + Hexadecanoyl-phosphate (n-C16:0) → 1-hexadecanoyl-sn-glycerol 3-phosphate + H+ + Phosphate  (cytosol)
   Genes: WP_093791341.1

29. 1-hexadecanoyl-sn-glycerol 3-phosphate O-acyltransferase (n-C16:0), EC 2.3.1.51
   1-hexadecanoyl-sn-glycerol 3-phosphate + Palmitoyl-ACP (n-C16:0ACP) → Acyl carrier protein + 1,2-dihexadecanoyl-sn-glycerol 3-phosphate  (cytosol)
   Genes: WP_093791329.1

30. CDP-diacylglycerol synthetase (n-C16:0), EC 2.7.7.41
   CTP + H+ + 1,2-dihexadecanoyl-sn-glycerol 3-phosphate → CDP-1,2-dihexadecanoylglycerol + Diphosphate  (cytosol)
   Genes: WP_093791670.1 or WP_093792031.1

31. Phosphatidylglycerol synthase (n-C16:0), EC 2.7.8.5
   CDP-1,2-dihexadecanoylglycerol + Glycerol 3-phosphate → CMP + H+ + Phosphatidylglycerophosphate (dihexadecanoyl, n-C16:0)  (cytosol)

32. Phosphatidylserine syntase (n-C16:0), EC 2.7.8.8
   CDP-1,2-dihexadecanoylglycerol + L-Serine → CMP + H+ + Phosphatidylserine (dihexadecanoyl, n-C16:0)  (cytosol)
   Genes: WP_093791528.1

33. Phosphatidylserine decarboxylase (n-C16:0), EC 4.1.1.65
   H+ + Phosphatidylserine (dihexadecanoyl, n-C16:0) → CO2 + Phosphatidylethanolamine (dihexadecanoyl, n-C16:0)  (cytosol)
   Genes: WP_093796700.1

34. Phosphatidate phosphatase (n-C16:0), EC 3.1.3.4
   H2O + 1,2-dihexadecanoyl-sn-glycerol 3-phosphate → 1,2-Diacyl-sn-glycerol (dihexadecanoyl, n-C16:0) + Phosphate  (cytosol)

35. Diacylglycerol kinase (n-C16:0), EC 2.7.1.107
   1,2-Diacyl-sn-glycerol (dihexadecanoyl, n-C16:0) + ATP → ADP + H+ + 1,2-dihexadecanoyl-sn-glycerol 3-phosphate  (cytosol)
   Genes: WP_093795787.1

36. Acyl-(acyl carrier protein):phosphate acyltransferase (C16:1)
   H+ + Cis-hexadec-9-enoyl-[acyl-carrier protein] (n-C16:1) + Phosphate → Acyl carrier protein + Hexadecanoyl-phosphate (n-C16:1)  (cytosol)
   Genes: WP_093791864.1

37. Acyl-phosphate:glycerol-3-phosphate acyltransferase (C16:1)
   Glycerol 3-phosphate + Hexadecanoyl-phosphate (n-C16:1) → 1-hexadec-9-enoyl-sn-glycerol 3-phosphate + H+ + Phosphate  (cytosol)
   Genes: WP_093791341.1

38. 1-hexadec-7-enoyl-sn-glycerol 3-phosphate O-acyltransferase (n-C16:1), EC 2.3.1.51
   1-hexadec-9-enoyl-sn-glycerol 3-phosphate + Cis-hexadec-9-enoyl-[acyl-carrier protein] (n-C16:1) → Acyl carrier protein + 1,2-dihexadec-9-enoyl-sn-glycerol 3-phosphate  (cytosol)
   Genes: WP_093791329.1

39. CDP-diacylglycerol synthetase (n-C16:1), EC 2.7.7.41
   CTP + H+ + 1,2-dihexadec-9-enoyl-sn-glycerol 3-phosphate → CDP-1,2-dihexadec-9-enoylglycerol + Diphosphate  (cytosol)
   Genes: WP_093791670.1 or WP_093792031.1

40. Phosphatidylglycerol synthase (n-C16:1), EC 2.7.8.5
   CDP-1,2-dihexadec-9-enoylglycerol + Glycerol 3-phosphate → CMP + H+ + Phosphatidylglycerophosphate (dihexadec-9-enoyl, n-C16:1)  (cytosol)

41. Phosphatidylserine syntase (n-C16:1), EC 2.7.8.8
   CDP-1,2-dihexadec-9-enoylglycerol + L-Serine → CMP + H+ + Phosphatidylserine (dihexadec-9-enoyl, n-C16:1)  (cytosol)
   Genes: WP_093791528.1

42. Phosphatidylserine decarboxylase (n-C16:1), EC 4.1.1.65
   H+ + Phosphatidylserine (dihexadec-9-enoyl, n-C16:1) → CO2 + Phosphatidylethanolamine (dihexadec-9enoyl, n-C16:1)  (cytosol)
   Genes: WP_093796700.1

43. Acyl-(acyl carrier protein):phosphate acyltransferase (C18:0)
   H+ + Octadecanoyl-ACP (n-C18:0ACP) + Phosphate → Acyl carrier protein + Octadecanoyl-phosphate (n-C18:0)  (cytosol)
   Genes: WP_093791864.1

44. Acyl-phosphate:glycerol-3-phosphate acyltransferase (C18:0)
   Glycerol 3-phosphate + Octadecanoyl-phosphate (n-C18:0) → 1-octadecanoyl-sn-glycerol 3-phosphate + H+ + Phosphate  (cytosol)
   Genes: WP_093791341.1

45. 1-octadecanoyl-sn-glycerol 3-phosphate O-acyltransferase (n-C18:0), EC 2.3.1.51
   1-octadecanoyl-sn-glycerol 3-phosphate + Octadecanoyl-ACP (n-C18:0ACP) → Acyl carrier protein + 1,2-dioctadecanoyl-sn-glycerol 3-phosphate  (cytosol)
   Genes: WP_093791329.1

46. CDP-diacylglycerol synthetase (n-C18:0), EC 2.7.7.41
   CTP + H+ + 1,2-dioctadecanoyl-sn-glycerol 3-phosphate → CDP-1,2-dioctadecanoylglycerol + Diphosphate  (cytosol)
   Genes: WP_093791670.1 or WP_093792031.1

47. Phosphatidylglycerol synthase (n-C18:0), EC 2.7.8.5
   CDP-1,2-dioctadecanoylglycerol + Glycerol 3-phosphate → CMP + H+ + Phosphatidylglycerophosphate (dioctadecanoyl, n-C18:0)  (cytosol)

48. Phosphatidylserine syntase (n-C18:0), EC 2.7.8.8
   CDP-1,2-dioctadecanoylglycerol + L-Serine → CMP + H+ + Phosphatidylserine (dioctadecanoyl, n-C18:0)  (cytosol)
   Genes: WP_093791528.1

49. Phosphatidylserine decarboxylase (n-C18:0), EC 4.1.1.65
   H+ + Phosphatidylserine (dioctadecanoyl, n-C18:0) → CO2 + Phosphatidylethanolamine (dioctadecanoyl, n-C18:0)  (cytosol)
   Genes: WP_093796700.1

50. Acyl-(acyl carrier protein):phosphate acyltransferase (C18:1)
   H+ + Cis-octadec-11-enoyl-[acyl-carrier protein] (n-C18:1) + Phosphate → Acyl carrier protein + Octadecanoyl-phosphate (n-C18:1)  (cytosol)
   Genes: WP_093791864.1

51. Acyl-phosphate:glycerol-3-phosphate acyltransferase (C18:1)
   Glycerol 3-phosphate + Octadecanoyl-phosphate (n-C18:1) → 1-octadec-11-enoyl-sn-glycerol 3-phosphate + H+ + Phosphate  (cytosol)
   Genes: WP_093791341.1

52. 1-octadec-7-enoyl-sn-glycerol 3-phosphate O-acyltransferase (n-C18:1), EC 2.3.1.51
   1-octadec-11-enoyl-sn-glycerol 3-phosphate + Cis-octadec-11-enoyl-[acyl-carrier protein] (n-C18:1) → Acyl carrier protein + 1,2-dioctadec-11-enoyl-sn-glycerol 3-phosphate  (cytosol)
   Genes: WP_093791329.1

53. CDP-diacylglycerol synthetase (n-C18:1), EC 2.7.7.41
   CTP + H+ + 1,2-dioctadec-11-enoyl-sn-glycerol 3-phosphate → CDP-1,2-dioctadec-11-enoylglycerol + Diphosphate  (cytosol)
   Genes: WP_093791670.1 or WP_093792031.1

54. Phosphatidylglycerol synthase (n-C18:1), EC 2.7.8.5
   CDP-1,2-dioctadec-11-enoylglycerol + Glycerol 3-phosphate → CMP + H+ + Phosphatidylglycerophosphate (dioctadec-11-enoyl, n-C18:1)  (cytosol)

55. Phosphatidylserine syntase (n-C18:1), EC 2.7.8.8
   CDP-1,2-dioctadec-11-enoylglycerol + L-Serine → CMP + H+ + Phosphatidylserine (dioctadec-11-enoyl, n-C18:1)  (cytosol)
   Genes: WP_093791528.1

56. Phosphatidylserine decarboxylase (n-C18:1), EC 4.1.1.65
   H+ + Phosphatidylserine (dioctadec-11-enoyl, n-C18:1) → CO2 + Phosphatidylethanolamine (dioctadec-11-enoyl, n-C18:1)  (cytosol)
   Genes: WP_093796700.1

57. Aldose reductase (acetol)
   Acetol + H+ + Nicotinamide adenine dinucleotide - reduced → (R)-Propane-1,2-diol + Nicotinamide adenine dinucleotide  (cytosol)
   Genes: WP_093794450.1

58. Diacylglycerol kinase (n-C14:0)
   1,2-Diacyl-sn-glycerol (ditetradecanoyl, n-C14:0) + ATP → ADP + H+ + 1,2-ditetradecanoyl-sn-glycerol 3-phosphate  (cytosol)
   Genes: WP_093795787.1

59. Diacylglycerol kinase (n-C16:1)
   1,2-Diacyl-sn-glycerol (dihexadec-9-enoyl, n-C16:1) + ATP → ADP + H+ + 1,2-dihexadec-9-enoyl-sn-glycerol 3-phosphate  (cytosol)
   Genes: WP_093795787.1

60. Diacylglycerol kinase (n-C18:0)
   1,2-Diacyl-sn-glycerol (dioctadecanoyl, n-C18:0) + ATP → ADP + H+ + 1,2-dioctadecanoyl-sn-glycerol 3-phosphate  (cytosol)
   Genes: WP_093795787.1

61. Diacylglycerol kinase (n-C18:1)
   1,2-Diacyl-sn-glycerol (dioctadec-11-enoyl, n-C18:1) + ATP → ADP + H+ + 1,2-dioctadec-11-enoyl-sn-glycerol 3-phosphate  (cytosol)
   Genes: WP_093795787.1

62. Lysophospholipase L2 (2-acylglycerophosphotidate, n-C12:0), EC 3.1.1.5
   2-dodecanoyl-sn-glycerol 3-phosphate + H2O → Dodecanoate (n-C12:0) + Glycerol 3-phosphate + 2 H+  (cytosol)

63. Glycerol-3-phosphate dehydrogenase (NAD), EC 1.1.1.94
   Glycerol 3-phosphate + Nicotinamide adenine dinucleotide ⇌ Dihydroxyacetone phosphate + H+ + Nicotinamide adenine dinucleotide - reduced  (cytosol)
   Genes: WP_093791343.1 or WP_093795961.1

64. Lysophospholipase L2 (2-acylglycerophosphotidate, n-C14:1), EC 3.1.1.5
   2-tetradec-7-enoyl-sn-glycerol 3-phosphate + H2O → Glycerol 3-phosphate + 2 H+ + Tetradecenoate (n-C14:1)  (cytosol)

65. 2-acyl-glycerophospho-ethanolamine acyltransferase (n-C14:1)
   2-Acyl-sn-glycero-3-phosphoethanolamine (n-C14:1) + ATP + Tetradecenoate (n-C14:1) → AMP + Phosphatidylethanolamine (ditetradec-7-enoyl, n-C14:1) + Diphosphate  (cytosol)
   Genes: WP_093794154.1 or WP_093796384.1

66. 2-acyl-glycerophospho-glycerol acyltransferase (n-C14:1)
   2-Acyl-sn-glycero-3-phosphoglycerol (n-C14:1) + ATP + Tetradecenoate (n-C14:1) → AMP + Phosphatidylglycerol (ditetradec-7-enoyl, n-C14:1) + Diphosphate  (cytosol)
   Genes: WP_093794154.1 or WP_093796384.1

67. Lysophospholipase L2 (2-acylglycerophosphotidate, n-C16:1)
   2-hexadec-9-enoyl-sn-glycerol 3-phosphate + H2O → Glycerol 3-phosphate + 2 H+ + Hexadecenoate (n-C16:1)  (cytosol)

68. 2-acyl-glycerophospho-ethanolamine acyltransferase (n-C16:1)
   2-Acyl-sn-glycero-3-phosphoethanolamine (n-C16:1) + ATP + Hexadecenoate (n-C16:1) → AMP + Phosphatidylethanolamine (dihexadec-9enoyl, n-C16:1) + Diphosphate  (cytosol)
   Genes: WP_093794154.1 or WP_093796384.1

69. 2-acyl-glycerophospho-glycerol acyltransferase (n-C16:1)
   2-Acyl-sn-glycero-3-phosphoglycerol (n-C16:1) + ATP + Hexadecenoate (n-C16:1) → AMP + Phosphatidylglycerol (dihexadec-9-enoyl, n-C16:1) + Diphosphate  (cytosol)
   Genes: WP_093794154.1 or WP_093796384.1

70. Lysophospholipase L2 (2-acylglycerophosphotidate, n-C18:1)
   2-octadec-11-enoyl-sn-glycerol 3-phosphate + H2O → Glycerol 3-phosphate + 2 H+ + Octadecenoate (n-C18:1)  (cytosol)

71. 2-acyl-glycerophospho-ethanolamine acyltransferase (n-C18:1)
   2-Acyl-sn-glycero-3-phosphoethanolamine (n-C18:1) + ATP + Octadecenoate (n-C18:1) → AMP + Phosphatidylethanolamine (dioctadec-11-enoyl, n-C18:1) + Diphosphate  (cytosol)
   Genes: WP_093794154.1 or WP_093796384.1

72. 2-acyl-glycerophospho-glycerol acyltransferase (n-C18:1)
   2-Acyl-sn-glycero-3-phosphoglycerol (n-C18:1) + ATP + Octadecenoate (n-C18:1) → AMP + Phosphatidylglycerol (dioctadec-11-enoyl, n-C18:1) + Diphosphate  (cytosol)
   Genes: WP_093794154.1 or WP_093796384.1

73. Lysophospholipase L2 (2-acylglycerophosphoethanolamine, n-C12:0)
   2-Acyl-sn-glycero-3-phosphoethanolamine (n-C12:0) + H2O → Dodecanoate (n-C12:0) + Sn-Glycero-3-phosphoethanolamine + H+  (cytosol)

74. Glycerophosphodiester phosphodiesterase (Glycerophosphoethanolamine), EC 3.1.4.46
   Sn-Glycero-3-phosphoethanolamine + H2O → Ethanolamine + Glycerol 3-phosphate + H+  (cytosol)
   Genes: WP_093798091.1

75. Lysophospholipase L2 (2-acylglycerophosphoethanolamine, n-C14:0)
   2-Acyl-sn-glycero-3-phosphoethanolamine (n-C14:0) + H2O → Sn-Glycero-3-phosphoethanolamine + H+ + Tetradecanoate (n-C14:0)  (cytosol)

76. 2-acyl-glycerophospho-ethanolamine acyltransferase (n-C14:0)
   2-Acyl-sn-glycero-3-phosphoethanolamine (n-C14:0) + ATP + Tetradecanoate (n-C14:0) → AMP + Phosphatidylethanolamine (ditetradecanoyl, n-C14:0) + Diphosphate  (cytosol)
   Genes: WP_093794154.1 or WP_093796384.1

77. 2-acyl-glycerophospho-glycerol acyltransferase (n-C14:0)
   2-Acyl-sn-glycero-3-phosphoglycerol (n-C14:0) + ATP + Tetradecanoate (n-C14:0) → AMP + Phosphatidylglycerol (ditetradecanoyl, n-C14:0) + Diphosphate  (cytosol)
   Genes: WP_093794154.1 or WP_093796384.1

78. Lysophospholipase L2 (2-acylglycerophosphoethanolamine, n-C14:1)
   2-Acyl-sn-glycero-3-phosphoethanolamine (n-C14:1) + H2O → Sn-Glycero-3-phosphoethanolamine + H+ + Tetradecenoate (n-C14:1)  (cytosol)

79. Lysophospholipase L2 (2-acylglycerophosphoethanolamine, n-C16:0), EC 3.1.1.5
   2-Acyl-sn-glycero-3-phosphoethanolamine (n-C16:0) + H2O → Sn-Glycero-3-phosphoethanolamine + H+ + Hexadecanoate (n-C16:0)  (cytosol)

80. 2-acyl-glycerophospho-ethanolamine acyltransferase (n-C16:0), EC 2.3.1.40
   2-Acyl-sn-glycero-3-phosphoethanolamine (n-C16:0) + ATP + Hexadecanoate (n-C16:0) → AMP + Phosphatidylethanolamine (dihexadecanoyl, n-C16:0) + Diphosphate  (cytosol)
   Genes: WP_093794154.1 or WP_093796384.1

81. 2-acyl-glycerophospho-glycerol acyltransferase (n-C16:0)
   2-Acyl-sn-glycero-3-phosphoglycerol (n-C16:0) + ATP + Hexadecanoate (n-C16:0) → AMP + Phosphatidylglycerol (dihexadecanoyl, n-C16:0) + Diphosphate  (cytosol)
   Genes: WP_093794154.1 or WP_093796384.1

82. Lysophospholipase L2 (2-acylglycerophosphoethanolamine, n-C18:0), EC 3.1.1.5
   2-Acyl-sn-glycero-3-phosphoethanolamine (n-C18:0) + H2O → Sn-Glycero-3-phosphoethanolamine + H+ + Octadecanoate (n-C18:0)  (cytosol)

83. 2-acyl-glycerophospho-ethanolamine acyltransferase (n-C18:0), EC 2.3.1.40
   2-Acyl-sn-glycero-3-phosphoethanolamine (n-C18:0) + ATP + Octadecanoate (n-C18:0) → AMP + Phosphatidylethanolamine (dioctadecanoyl, n-C18:0) + Diphosphate  (cytosol)
   Genes: WP_093794154.1 or WP_093796384.1

84. 2-acyl-glycerophospho-glycerol acyltransferase (n-C18:0)
   2-Acyl-sn-glycero-3-phosphoglycerol (n-C18:0) + ATP + Octadecanoate (n-C18:0) → AMP + Phosphatidylglycerol (dioctadecanoyl, n-C18:0) + Diphosphate  (cytosol)
   Genes: WP_093794154.1 or WP_093796384.1

85. Lysophospholipase L2 (2-acylglycerophosphoglycerol, n-C12:0)
   2-Acyl-sn-glycero-3-phosphoglycerol (n-C12:0) + H2O → Dodecanoate (n-C12:0) + Glycerophosphoglycerol + H+  (cytosol)

86. Glycerophosphodiester phosphodiesterase (Glycerophosphoglycerol), EC 3.1.4.46
   Glycerophosphoglycerol + H2O → Glycerol + Glycerol 3-phosphate + H+  (cytosol)
   Genes: WP_093798091.1

87. Lysophospholipase L2 (2-acylglycerophosphoglycerol, n-C14:0)
   2-Acyl-sn-glycero-3-phosphoglycerol (n-C14:0) + H2O → Glycerophosphoglycerol + H+ + Tetradecanoate (n-C14:0)  (cytosol)

88. Lysophospholipase L2 (2-acylglycerophosphoglycerol, n-C14:1)
   2-Acyl-sn-glycero-3-phosphoglycerol (n-C14:1) + H2O → Glycerophosphoglycerol + H+ + Tetradecenoate (n-C14:1)  (cytosol)

89. Lysophospholipase L2 (2-acylglycerophosphoglycerol, n-C16:0)
   2-Acyl-sn-glycero-3-phosphoglycerol (n-C16:0) + H2O → Glycerophosphoglycerol + H+ + Hexadecanoate (n-C16:0)  (cytosol)

90. Lysophospholipase L2 (2-acylglycerophosphoglycerol, n-C16:1)
   2-Acyl-sn-glycero-3-phosphoglycerol (n-C16:1) + H2O → Glycerophosphoglycerol + H+ + Hexadecenoate (n-C16:1)  (cytosol)

91. Lysophospholipase L2 (2-acylglycerophosphoglycerol, n-C18:0)
   2-Acyl-sn-glycero-3-phosphoglycerol (n-C18:0) + H2O → Glycerophosphoglycerol + H+ + Octadecanoate (n-C18:0)  (cytosol)

92. Lysophospholipase L2 (2-acylglycerophosphoglycerol, n-C18:1)
   2-Acyl-sn-glycero-3-phosphoglycerol (n-C18:1) + H2O → Glycerophosphoglycerol + H+ + Octadecenoate (n-C18:1)  (cytosol)

93. Phosphatidate phosphatase (periplasmic, n-C14:0)
   H2O + 1,2-ditetradecanoyl-sn-glycerol 3-phosphate → 1,2-Diacyl-sn-glycerol (ditetradecanoyl, n-C14:0) + Phosphate  (periplasm)

94. Phosphatidate phosphatase (periplasmic, n-C18:0)
   H2O + 1,2-dioctadecanoyl-sn-glycerol 3-phosphate → 1,2-Diacyl-sn-glycerol (dioctadecanoyl, n-C18:0) + Phosphate  (periplasm)

95. Phosphatidylglycerol phosphate phosphatase (periplasm, n-C14:0), EC 3.1.3.27
   H2O + Phosphatidylglycerophosphate (didodecanoyl, n-C12:0) → Phosphatidylglycerol (didodecanoyl, n-C12:0) + Phosphate  (periplasm)

96. Phospholipase A1 (phosphatidylglycerol, n-C12:0) (periplasm)
   H2O + Phosphatidylglycerol (didodecanoyl, n-C12:0) → 2-Acyl-sn-glycero-3-phosphoglycerol (n-C12:0) + Dodecanoate (n-C12:0) + H+  (periplasm)

97. Phosphatidylglycerol phosphate phosphatase (periplasm, n-C14:0)
   H2O + Phosphatidylglycerophosphate (ditetradecanoyl, n-C14:0) → Phosphatidylglycerol (ditetradecanoyl, n-C14:0) + Phosphate  (periplasm)

98. Phospholipase A1 (phosphatidylglycerol, n-C14:0) (periplasm)
   H2O + Phosphatidylglycerol (ditetradecanoyl, n-C14:0) → 2-Acyl-sn-glycero-3-phosphoglycerol (n-C14:0) + H+ + Tetradecanoate (n-C14:0)  (periplasm)

99. Phosphatidylglycerol phosphate phosphatase (periplasm, n-C14:1)
   H2O + Phosphatidylglycerophosphate (ditetradec-7-enoyl, n-C14:1) → Phosphatidylglycerol (ditetradec-7-enoyl, n-C14:1) + Phosphate  (periplasm)

100. Phospholipase A1 (phosphatidylglycerol, n-C14:1) (periplasm)
   H2O + Phosphatidylglycerol (ditetradec-7-enoyl, n-C14:1) → 2-Acyl-sn-glycero-3-phosphoglycerol (n-C14:1) + H+ + Tetradecenoate (n-C14:1)  (periplasm)

101. Phosphatidylglycerol phosphate phosphatase (periplasm, n-C16:0), EC 3.1.3.27
   H2O + Phosphatidylglycerophosphate (dihexadecanoyl, n-C16:0) → Phosphatidylglycerol (dihexadecanoyl, n-C16:0) + Phosphate  (periplasm)

102. Phospholipase A1 (phosphatidylglycerol, n-C16:0) (periplasm)
   H2O + Phosphatidylglycerol (dihexadecanoyl, n-C16:0) → 2-Acyl-sn-glycero-3-phosphoglycerol (n-C16:0) + H+ + Hexadecanoate (n-C16:0)  (periplasm)

103. Phosphatidylglycerol phosphate phosphatase (periplasm, n-C16:1), EC 3.1.3.27
   H2O + Phosphatidylglycerophosphate (dihexadec-9-enoyl, n-C16:1) → Phosphatidylglycerol (dihexadec-9-enoyl, n-C16:1) + Phosphate  (periplasm)

104. Phospholipase A1 (phosphatidylglycerol, n-C16:1) (periplasm)
   H2O + Phosphatidylglycerol (dihexadec-9-enoyl, n-C16:1) → 2-Acyl-sn-glycero-3-phosphoglycerol (n-C16:1) + H+ + Hexadecenoate (n-C16:1)  (periplasm)

105. Phosphatidylglycerol phosphate phosphatase (periplasm, n-C18:0), EC 3.1.3.27
   H2O + Phosphatidylglycerophosphate (dioctadecanoyl, n-C18:0) → Phosphatidylglycerol (dioctadecanoyl, n-C18:0) + Phosphate  (periplasm)

106. Phospholipase A1 (phosphatidylglycerol, n-C18:0) (periplasm)
   H2O + Phosphatidylglycerol (dioctadecanoyl, n-C18:0) → 2-Acyl-sn-glycero-3-phosphoglycerol (n-C18:0) + H+ + Octadecanoate (n-C18:0)  (periplasm)

107. Phosphatidylglycerol phosphate phosphatase (periplasm, n-C18:1), EC 3.1.3.27
   H2O + Phosphatidylglycerophosphate (dioctadec-11-enoyl, n-C18:1) → Phosphatidylglycerol (dioctadec-11-enoyl, n-C18:1) + Phosphate  (periplasm)

108. Phospholipase A1 (phosphatidylglycerol, n-C18:1) (periplasm)
   H2O + Phosphatidylglycerol (dioctadec-11-enoyl, n-C18:1) → 2-Acyl-sn-glycero-3-phosphoglycerol (n-C18:1) + H+ + Octadecenoate (n-C18:1)  (periplasm)

109. Phospholipase A1 (phosphatidate, n-C12:0) (periplasm), EC 3.1.1.32
   H2O + 1,2-didodecanoyl-sn-glycerol 3-phosphate → 2-dodecanoyl-sn-glycerol 3-phosphate + Dodecanoate (n-C12:0)  (periplasm)

110. Phospholipase A1 (phosphatidate, n-C14:1) (periplasm), EC 3.1.1.32
   H2O + 1,2-ditetradec-7-enoyl-sn-glycerol 3-phosphate → 2-tetradec-7-enoyl-sn-glycerol 3-phosphate + Tetradecenoate (n-C14:1)  (periplasm)

111. Phospholipase A1 (phosphatidate, n-C16:1) (periplasm)
   H2O + 1,2-dihexadec-9-enoyl-sn-glycerol 3-phosphate → 2-hexadec-9-enoyl-sn-glycerol 3-phosphate + Hexadecenoate (n-C16:1)  (periplasm)

112. Phospholipase A1 (phosphatidate, n-C18:1) (periplasm)
   H2O + 1,2-dioctadec-11-enoyl-sn-glycerol 3-phosphate → 2-octadec-11-enoyl-sn-glycerol 3-phosphate + Octadecenoate (n-C18:1)  (periplasm)

113. Phospholipase A1 (phosphatidylethanolamine, n-C12:0) (periplasm)
   H2O + Phosphatidylethanolamine (didodecanoyl, n-C12:0) → 2-Acyl-sn-glycero-3-phosphoethanolamine (n-C12:0) + Dodecanoate (n-C12:0) + H+  (periplasm)

114. Phospholipase A1 (phosphatidylethanolamine, n-C14:0) (periplasm)
   H2O + Phosphatidylethanolamine (ditetradecanoyl, n-C14:0) → 2-Acyl-sn-glycero-3-phosphoethanolamine (n-C14:0) + H+ + Tetradecanoate (n-C14:0)  (periplasm)

115. Phospholipase A1 (phosphatidylethanolamine, n-C14:1) (periplasm)
   H2O + Phosphatidylethanolamine (ditetradec-7-enoyl, n-C14:1) → 2-Acyl-sn-glycero-3-phosphoethanolamine (n-C14:1) + H+ + Tetradecenoate (n-C14:1)  (periplasm)

116. Phospholipase A1 (phosphatidylethanolamine, n-C16:0) (periplasm), EC 3.1.1.32
   H2O + Phosphatidylethanolamine (dihexadecanoyl, n-C16:0) → 2-Acyl-sn-glycero-3-phosphoethanolamine (n-C16:0) + H+ + Hexadecanoate (n-C16:0)  (periplasm)

117. Phospholipase A1 (phosphatidylethanolamine, n-C16:1) (periplasm)
   H2O + Phosphatidylethanolamine (dihexadec-9enoyl, n-C16:1) → 2-Acyl-sn-glycero-3-phosphoethanolamine (n-C16:1) + H+ + Hexadecenoate (n-C16:1)  (periplasm)

118. Phospholipase A1 (phosphatidylethanolamine, n-C18:0) (periplasm), EC 3.1.1.32
   H2O + Phosphatidylethanolamine (dioctadecanoyl, n-C18:0) → 2-Acyl-sn-glycero-3-phosphoethanolamine (n-C18:0) + H+ + Octadecanoate (n-C18:0)  (periplasm)

119. Phospholipase A1 (phosphatidylethanolamine, n-C18:1) (periplasm)
   H2O + Phosphatidylethanolamine (dioctadec-11-enoyl, n-C18:1) → 2-Acyl-sn-glycero-3-phosphoethanolamine (n-C18:1) + H+ + Octadecenoate (n-C18:1)  (periplasm)

120. Phospholipase A2 (phosphatidate, n-C16:0) (periplasm), EC 3.1.1.4
   H2O + 1,2-dihexadecanoyl-sn-glycerol 3-phosphate → 1-hexadecanoyl-sn-glycerol 3-phosphate + H+ + Hexadecanoate (n-C16:0)  (periplasm)

121. Lysophospholipase L1 (2-acylglycerophosphotidate, n-C16:0) (periplasm), EC 3.1.1.5
   1-hexadecanoyl-sn-glycerol 3-phosphate + H2O → Glycerol 3-phosphate + H+ + Hexadecanoate (n-C16:0)  (periplasm)
   Genes: WP_093793749.1

Genes: WP_093794154.1, WP_093796384.1, WP_093791864.1, WP_093791329.1, WP_093794450.1, WP_093791341.1, WP_093795787.1, WP_093791670.1, WP_093792031.1, WP_093791343.1, WP_093795961.1, WP_093798091.1, WP_093793749.1, WP_093796700.1, WP_093791528.1

Subsystem: Glycerophospholipid metabolism